Lysosome - Drosophila hydei
KEGG pathway dhe04142
Organism: Drosophila hydei (Eukaryotes > Animals > Insects > Diptera)
Projected from a reference pathway through KEGG orthologs, so not all of it need apply to this organism.
Class: Cellular Processes > Transport and catabolism

[Genes]
- Vha100-3 (111592418): V-type proton ATPase 116 kDa subunit a [K02154]
- Vha100-4 (111592941): V-type proton ATPase 116 kDa subunit a [K02154]
- Vha100-2 (111592942): V-type proton ATPase 116 kDa subunit a [K02154]
- Vha100-5 (111599470): V-type proton ATPase 116 kDa subunit a [K02154]
- Vha100-1 (111601403): V-type proton ATPase 116 kDa subunit a isoform X1 [K02154]
- VhaAC39-2 (111595919): probable V-type proton ATPase subunit d 2 [K02146]
- VhaAC39-1 (111605431): V-type proton ATPase subunit d 1 [K02146]
- VhaSFD (111592918): V-type proton ATPase subunit H isoform X1 [K02144]
- VhaAC45 (111604114): uncharacterized protein LOC111604114 [K03662]
- Vha16-1 (111592149): V-type proton ATPase 16 kDa proteolipid subunit [K02155]
- 111593116: V-type proton ATPase 16 kDa proteolipid subunit-like [K02155]
- 111593117: V-type proton ATPase 16 kDa proteolipid subunit-like [K02155]
- 111598938: V-type proton ATPase 16 kDa proteolipid subunit-like [K02155]
- 111604481: V-type proton ATPase 16 kDa proteolipid subunit-like [K02155]
- 111599567: V-type proton ATPase 21 kDa proteolipid subunit-like [K03661]
- 111599568: V-type proton ATPase 21 kDa proteolipid subunit [K03661]
- Rbcn-3A (111605157): dmX-like protein 2 [K24155]
- Rbcn-3B (111605340): WD repeat-containing protein 7 [K24738]
- mtd (111604925): uncharacterized protein LOC111604925 isoform X1 [K25442]
- CtsB (111603094): cathepsin [K01363; EC 3.4.22.1]
- 111591968: lysosomal aspartic protease-like [K01379; EC 3.4.23.5]
- [EC:3.4.23.5]
- 111591969: lysosomal aspartic protease-like [K01379; EC 3.4.23.5]
- 111591977: lysosomal aspartic protease-like [K01379; EC 3.4.23.5]
- 111593899: lysosomal aspartic protease [K01379; EC 3.4.23.5]
- 111595826: lysosomal aspartic protease-like [K01379; EC 3.4.23.5]
- 111595835: lysosomal aspartic protease-like [K01379; EC 3.4.23.5]
- 111600679: lysosomal aspartic protease [K01379; EC 3.4.23.5]
- 111601483: aspartic proteinase [K01379; EC 3.4.23.5]
- 111604933: putative cysteine proteinase CG12163 isoform X1 [K01373; EC 3.4.22.41]
- 111591855: cathepsin L-like [K01365; EC 3.4.22.15]
- 111592230: cathepsin L [K01365; EC 3.4.22.15]
- 111595553: cathepsin L1 [K01365; EC 3.4.22.15]
- 111600547: digestive cysteine proteinase 1 [K01365; EC 3.4.22.15]
- 111601271: cathepsin L-like [K01365; EC 3.4.22.15]
- 111602557: cathepsin L1-like [K01365; EC 3.4.22.15]
- 111602578: cathepsin L1-like [K01365; EC 3.4.22.15]
- 111604444: cathepsin L-like [K01365; EC 3.4.22.15]
- 111604445: cathepsin L-like [K01365; EC 3.4.22.15]
- 111605745: digestive cysteine proteinase 2-like [K01365; EC 3.4.22.15]
- 115483755: cathepsin L-like [K01365; EC 3.4.22.15]
- 111592028: beta-galactosidase [K12309; EC 3.2.1.23]
- 111602208: beta-galactosidase isoform X1 [K12309; EC 3.2.1.23]
- 111601399: lysosomal acid glucosylceramidase [K01201; EC 3.2.1.45]
- 111601437: lysosomal acid glucosylceramidase [K01201; EC 3.2.1.45]
- 111602469: alpha-L-iduronidase [K01217; EC 3.2.1.76]
- 111603988: alpha-N-acetylgalactosaminidase [K01204; EC 3.2.1.49]
- Naglu (111600313): alpha-N-acetylglucosaminidase [K01205; EC 3.2.1.50]
- 111594326: beta-glucuronidase-like [K01195; EC 3.2.1.31]
- 111594329: beta-glucuronidase-like isoform X1 [K01195; EC 3.2.1.31]
- Fuca (111592810): putative alpha-L-fucosidase [K01206; EC 3.2.1.51]
- Hexo1 (111595271): chitooligosaccharidolytic beta-N-acetylglucosaminidase [K12373; EC 3.2.1.52]
- Hexo2 (111603120): chitooligosaccharidolytic beta-N-acetylglucosaminidase [K12373; EC 3.2.1.52]
- 111595371: beta-mannosidase-like [K01192; EC 3.2.1.25]
- 111595801: beta-mannosidase-like [K01192; EC 3.2.1.25]
- LManII (111592658): lysosomal alpha-mannosidase isoform X1 [K12311; EC 3.2.1.24]
- 111605744: lysosomal alpha-mannosidase-like [K12311; EC 3.2.1.24]
- 111593491: arylsulfatase J [K01135; EC 3.1.6.12]
- 111593520: arylsulfatase
- 111596960: N-acetylglucosamine-6-sulfatase-like isoform X1 [K01137; EC 3.1.6.14]
- Ids (111601084): iduronate 2-sulfatase [K01136; EC 3.1.6.13]
- Sgsh (111604223): N-sulphoglucosamine sulphohydrolase [K01565; EC 3.10.1.1]
- 111600739: lipase 1-like [K01052; EC 3.1.1.13]
- 111601018: lipase 3 isoform X1 [K01052; EC 3.1.1.13]
- 111601314: lipase 1 [K01052; EC 3.1.1.13]
- 111602280: lipase 3-like [K01052; EC 3.1.1.13]
- 111602587: lipase 3 [K01052; EC 3.1.1.13]
- 111605501: lipase 3 [K01052; EC 3.1.1.13]
- 111599059: group XV phospholipase A2 [K06129; EC 3.1.1.5]
- DNaseII (111601331): plancitoxin-1 [K01158; EC 3.1.22.1]
- Acph-1 (111596423): prostatic acid phosphatase [K14410; EC 3.1.3.2]
- 111599432: lysosomal acid phosphatase [K14410; EC 3.1.3.2]
- 111592465: sphingomyelin phosphodiesterase [K12350; EC 3.1.4.12]
- 111592476: sphingomyelin phosphodiesterase [K12350; EC 3.1.4.12]
- 111599717: sphingomyelin phosphodiesterase isoform X1 [K12350; EC 3.1.4.12]
- 111592168: putative N(4)-(beta-N-acetylglucosaminyl)-L-asparaginase GH22932 [K01444; EC 3.5.1.26]
- 111595503: prosaposin-like [K12382]
- 111595524: prosaposin-like [K12382]
- Sap-r (111601973): uncharacterized protein LOC111601973 [K12382]
- 111592586: lysosomal thioesterase PPT2 homolog [K01074; EC 3.1.2.22]
- Ppt1 (111603145): palmitoyl-protein thioesterase 1 [K01074; EC 3.1.2.22]
- 115482925: lysosomal thioesterase PPT2 homolog [K01074; EC 3.1.2.22]
- 111600351: lysosome-associated membrane glycoprotein 1 [K06528]
- Lamp1 (115483014): LOW QUALITY PROTEIN: cell wall protein DAN4 [K06528]
- 111593824: 23 kDa integral membrane protein-like [K06497]
- 111593884: 23 kDa integral membrane protein-like [K06497]
- 111593885: protein late bloomer [K06497]
- 111593905: protein late bloomer [K06497]
- 111593976: CD63 antigen [K06497]
- 111597913: CD81 antigen-like [K06497]
- 111600380: CD63 antigen [K06497]
- 111600390: CD63 antigen [K06497]
- 111605421: 23 kDa integral membrane protein [K06497]
- Npc1b (111593061): NPC intracellular cholesterol transporter 1 homolog 1b [K12385]
- Npc1a (111594401): NPC intracellular cholesterol transporter 1 [K12385]
- Npc2b (111593264): ecdysteroid-regulated 16 kDa protein [K13443]
- Npc2d (111594582): uncharacterized protein LOC111594582 [K13443]
- Npc2c (111594598): NPC intracellular cholesterol transporter 2 [K13443]
- Npc2e (111594626): mite group 2 allergen Gly d 2.02 [K13443]
- 111594739: NPC intracellular cholesterol transporter 2 homolog a-like [K13443]
- 111596326: NPC intracellular cholesterol transporter 2 homolog a-like [K13443]
- Npc2f (111596503): NPC intracellular cholesterol transporter 2 isoform X1 [K13443]
- 111602003: MD-2-related lipid-recognition protein-like [K13443]
- Ctns (111603490): cystinosin homolog [K12386]
- Picot (111593252): putative inorganic phosphate cotransporter isoform X1 [K12301]
- MFS10 (111596474): putative inorganic phosphate cotransporter [K12301]
- MFS12 (111599886): putative inorganic phosphate cotransporter [K12301]
- 111604056: putative inorganic phosphate cotransporter [K12301]
- MFS1 (111604069): putative inorganic phosphate cotransporter [K12301]
- 111604088: putative inorganic phosphate cotransporter [K12301]
- 111604095: putative inorganic phosphate cotransporter isoform X1 [K12301]
- 111604116: putative inorganic phosphate cotransporter isoform X1 [K12301]
- MFS14 (111604139): putative inorganic phosphate cotransporter [K12301]
- 111604147: putative inorganic phosphate cotransporter [K12301]
- Mvl (111596437): protein Malvolio isoform X1 [K21398]
- 111597080: tetraspanning orphan receptor [K12387]
- Cln3 (111597237): battenin [K12389]
- Cln7 (111601019): major facilitator superfamily domain-containing protein 8 isoform X1 [K12307]
- Hgsnat (111605156): heparan-alpha-glucosaminide N-acetyltransferase [K10532; EC 2.3.1.78]
- 111596885: formylglycine-generating enzyme [K13444; EC 1.8.3.7]
- 115482997: formylglycine-generating enzyme-like [K13444; EC 1.8.3.7]
- Gnptab (111604105): N-acetylglucosamine-1-phosphotransferase subunits alpha/beta [K08239; EC 2.7.8.17]
- Lerp (111600621): cation-independent mannose-6-phosphate receptor isoform X1 [K06564]
- Clc (111600954): clathrin light chain [K04645]
- Chc (111602804): clathrin heavy chain [K04646]
- AP-1gamma (111603223): AP-1 complex subunit gamma-1 isoform X1 [K12391]
- AP-1-2beta (111604984): AP-1 complex subunit beta-1 [K12392]
- AP-1mu (111603404): AP-1 complex subunit mu-1 [K12393]
- AP-1sigma (111602705): AP-1 complex subunit sigma-2 isoform X1 [K12394]
- garnet (111598284): AP-3 complex subunit delta isoform X1 [K12396]
- rb (111596816): AP-3 complex subunit beta-2 [K12397]
- carmine (111592979): AP-3 complex subunit mu-1 [K12398]
- or (111600109): AP-3 complex subunit sigma-2 [K12399]
- Gga (111598277): ADP-ribosylation factor-binding protein GGA2 [K12404]
- 111600647: cell death-inducing p53-target protein 1 isoform X2 [K19363]
- 111600648: lipopolysaccharide-induced tumor necrosis factor-alpha factor homolog [K19363]
- 111600657: uncharacterized protein LOC111600657 [K19363]
- 111600693: lipopolysaccharide-induced tumor necrosis factor-alpha factor homolog [K19363]
- 111600694: lipopolysaccharide-induced tumor necrosis factor-alpha factor homolog [K19363]
- 111600707: lipopolysaccharide-induced tumor necrosis factor-alpha factor homolog [K19363]
- 111600742: lipopolysaccharide-induced tumor necrosis factor-alpha factor homolog [K19363]
- 111600743: lipopolysaccharide-induced tumor necrosis factor-alpha factor homolog [K19363]
- 111600744: lipopolysaccharide-induced tumor necrosis factor-alpha factor homolog [K19363]
- 111600745: lipopolysaccharide-induced tumor necrosis factor-alpha factor homolog [K19363]
- 111600746: lipopolysaccharide-induced tumor necrosis factor-alpha factor-like [K19363]
- 111601293: MTOR-associated protein MEAK7 [K27947]
- 111600828: lipase 1-like isoform X1
